Succinyl-CoA degradation in Pseudozyma hubeiensis SY62

Class: Ketone metabolism. Proteins placed by automatic annotation (unreviewed entries).

Sub-pathway: acetoacetyl-CoA from succinyl-CoA
Step 1 of 1: 3-oxoacid CoA-transferase (EC 2.8.3.5). Genes: PHSY_001105 (R9P602)
  a 3-oxo acid + succinyl-CoA = a 3-oxoacyl-CoA + succinate [RHEA:24564]
